Organism: Sorghum bicolor
Source: MapMan bin assignment (PLAZA 5.0)

Genes assigned to this bin (2):
- LOC8055353 (probable phosphoinositide phosphatase SAC9)
- Sobic.004G023000

MapMan bin: Multi-process regulation > phosphatidylinositol and inositol phosphate system > degradation > SAC phosphoinositide phosphatase activities > SAC-group-III phosphoinositide phosphatase
Identifier: 27.5.2.7.3
Parent bin: Multi-process regulation > phosphatidylinositol and inositol phosphate system > degradation > SAC phosphoinositide phosphatase activities
